Organism: Setaria italica

Inferred computationally, by protein orthology, from the curated rice pathway; names of forms and residue numbers follow that pathway's proteins.

Steps (the source gives no order; links and order are inferred where one step's product is used by another):

1. transport of OsEGT2 from cytosol to nucleus
Inputs: LOC101752963 [cytosol]
Outputs: LOC101752963 [nucleoplasm]
Leads to: step 4, step 5, step 6, step 2

2. Oligomerization of OsEGT2
Inputs: 8 LOC101752963
Outputs: EGT2TF complex
Takes place in: nucleoplasm
Where:
  EGT2TF complex = complex of 8 LOC101752963
Leads to: step 3

3. Expression of OsDOS
Outputs: OsDOS (SETIT_004757mg)
Takes place in: nucleoplasm
Inhibitors (-): EGT2TF complex

4. Interaction between OsEGT2 and OsHMT
Inputs: LOC101752963 + LOC101769087
Outputs: OsEGT2-OsHMT
Takes place in: nucleoplasm
Where:
  OsEGT2-OsHMT = complex of LOC101752963

5. Interaction between OsEGT2 and OsGXM
Inputs: LOC101752963 + LOC101779945
Outputs: OsEGT2-OsGXM
Takes place in: nucleoplasm
Where:
  OsEGT2-OsGXM = complex of LOC101752963, LOC101779945

6. Interaction between OsEGT2 and OsOMT in nucleoplasm
Inputs: LOC101752963 + OsOMT (LOC101765311)
Outputs: OsEGT2-OsOMT
Takes place in: nucleoplasm
Where:
  OsEGT2-OsOMT = complex of OsOMT (LOC101765311), LOC101752963

7. Expression of OsC3H36
Outputs: OsC3H36 (LOC101761994)
Takes place in: nucleoplasm

8. Expression of OsDrAp2
Outputs: LOC101770120
Takes place in: nucleoplasm

9. Interaction between OsEGT2 and OsOMT
Inputs: LOC101752963 + OsOMT (LOC101765311)
Outputs: OsEGT2-OsOMT
Takes place in: cytosol

10. phosphorylation of OsEGT2
Inputs: LOC101752963 + ATP
Outputs: ADP + phospho-SETIT_023601mg (LOC101752963) + H+
Takes place in: cytosol
Catalysed by: CPK3 (LOC101763140) [plasma membrane], obsolete calcium-dependent protein kinase activity
Where:
  phospho-SETIT_023601mg (LOC101752963): with O-phospho-L-serine

11. cell wall loosening by expansins
Inputs: Cell Wall Martix [plant-type cell wall]
Outputs: XXXG xyloglucan [Golgi lumen] + (1,4-beta-D-glucan) [plant-type cell wall]
Catalysed by: Expansins [extracellular region], structural constituent of cell wall
Where:
  XXXG xyloglucan = XXXG xylogulcan
  Expansins = any of OsEXPA19 (LOC101775273), OsEXPA20 (LOC101775273)

12. Expression of OsEGT1
Outputs: OsEGT1 (LOC101753980)
Takes place in: nucleoplasm

Participating genes (sub-pathways included) (23): LOC101752963, LOC101753441, LOC101753722, LOC101753980, LOC101754996, LOC101755700, LOC101755919, LOC101756207, LOC101756329, LOC101756919, LOC101760004, LOC101760523, LOC101761994, LOC101763140, LOC101765311, LOC101769087, LOC101769369, LOC101770120, LOC101775273, LOC101775787, LOC101779945, LOC101783048, SETIT_004757mg
Oryza sativa Japonica Group genes: CPK13, CPK5, RBOHE, RBOHF

Pathway: Root angle formation: elongation and curvature response
Plant Reactome R-SIT-9916190; GO: gravitropism (GO:0009630)

Part of: Root gravitropism
Child pathways:
- Reactive oxygen species (ROS) homeostasis